# Carotenoid biosynthesis - Paramagnetospirillum magneticum
KEGG pathway mag00906
Organism: Paramagnetospirillum magneticum (Prokaryotes > Bacteria > Alphaproteobacteria > Paramagnetospirillum)
Genes are placed on KEGG's reference pathway by orthology. The organism may not use every step.
Class: Metabolism > Metabolism of terpenoids and polyketides

## Reactions
Geranylgeranyl diphosphate => Prephytoene diphosphate. 2 Geranylgeranyl diphosphate <=> Diphosphate + Prephytoene diphosphate (R02065, EC 2.5.1.32). Catalysed by 15-cis-phytoene synthase: amb2508.
Prephytoene diphosphate => 15-cis-Phytoene. Prephytoene diphosphate <=> Diphosphate + 15-cis-Phytoene (R04218, EC 2.5.1.32). Catalysed by 15-cis-phytoene synthase: amb2508.
Prephytoene diphosphate => 15-cis-Phytoene. Prephytoene diphosphate <=> all-trans-Phytoene + Diphosphate (R07270, EC 2.5.1.32). Catalysed by 15-cis-phytoene synthase: amb2508.
